Enzyme classification (part 4 of 5)
Saccharum spontaneum, MapMan bin assignment (PLAZA 5.0)

Identifier: 50
Child terms with annotated genes: Enzyme classification > EC_1 oxidoreductases (1607); Enzyme classification > EC_2 transferases (2624); Enzyme classification > EC_3 hydrolases (708); Enzyme classification > EC_4 lyases (134); Enzyme classification > EC_5 isomerases (55); Enzyme classification > EC_6 ligases (44)

Enzyme classification > EC_2 transferases, continued:
Sspon.05G0006760-1A, Sspon.05G0006760-1P, Sspon.05G0006760-2B, Sspon.05G0006760-2P, Sspon.05G0006760-3C, Sspon.05G0006760-3P, Sspon.05G0006760-4D, Sspon.05G0006830-1A, Sspon.05G0006830-2C, Sspon.05G0007080-2B, Sspon.05G0007460-2B, Sspon.05G0007470-1A, Sspon.05G0007590-2B, Sspon.05G0009120-1A, Sspon.05G0009120-2B, Sspon.05G0009120-3C, Sspon.05G0010210-1A, Sspon.05G0010210-2B, Sspon.05G0010210-3C, Sspon.05G0010210-4D, Sspon.05G0010240-1A, Sspon.05G0010240-1P, Sspon.05G0010240-2B, Sspon.05G0010240-3D, Sspon.05G0010570-4P,
Sspon.05G0011020-1A, Sspon.05G0011250-4D, Sspon.05G0011570-1A, Sspon.05G0011570-2B, Sspon.05G0011570-3C, Sspon.05G0011570-4D, Sspon.05G0011610-1A, Sspon.05G0011610-2C, Sspon.05G0011610-3D, Sspon.05G0011620-3D, Sspon.05G0011700-4D, Sspon.05G0012600-2C, Sspon.05G0012600-3D, Sspon.05G0013320-1A, Sspon.05G0013320-2D, Sspon.05G0013660-1A, Sspon.05G0013660-2B, Sspon.05G0013660-3D, Sspon.05G0013710-2B, Sspon.05G0013710-3D, Sspon.05G0013760-1A, Sspon.05G0013820-1A, Sspon.05G0013820-2D, Sspon.05G0013870-2B, Sspon.05G0013900-1A,
Sspon.05G0014090-1A, Sspon.05G0014090-1P, Sspon.05G0014090-2B, Sspon.05G0014090-2P, Sspon.05G0014090-3C, Sspon.05G0014100-1A, Sspon.05G0014100-2B, Sspon.05G0014120-1A, Sspon.05G0014120-2B, Sspon.05G0014130-2B, Sspon.05G0014220-1A, Sspon.05G0014220-1P, Sspon.05G0014220-2B, Sspon.05G0014220-2P, Sspon.05G0014220-3C, Sspon.05G0014220-3P, Sspon.05G0014220-4D, Sspon.05G0014220-4P, Sspon.05G0014650-1A, Sspon.05G0014650-1P, Sspon.05G0014650-2B, Sspon.05G0014650-2P, Sspon.05G0014650-3C, Sspon.05G0014650-4D, Sspon.05G0015280-1A,
Sspon.05G0015610-1A, Sspon.05G0015610-1P, Sspon.05G0015610-1T, Sspon.05G0015610-2C, Sspon.05G0015610-2P, Sspon.05G0015730-1A, Sspon.05G0015840-1T, Sspon.05G0015840-2B, Sspon.05G0015850-1A, Sspon.05G0015850-2B, Sspon.05G0015850-3D, Sspon.05G0016020-2B, Sspon.05G0016130-1A, Sspon.05G0016130-2B, Sspon.05G0016130-3C, Sspon.05G0016160-1A, Sspon.05G0016160-2B, Sspon.05G0016170-3C, Sspon.05G0016170-4D, Sspon.05G0016410-3C, Sspon.05G0016470-1A, Sspon.05G0016470-2C, Sspon.05G0016630-1A, Sspon.05G0016630-2D, Sspon.05G0016640-1A,
Sspon.05G0016640-2C, Sspon.05G0016640-3D, Sspon.05G0016700-1A, Sspon.05G0016770-1P, Sspon.05G0017020-1A, Sspon.05G0017020-2B, Sspon.05G0017020-3C, Sspon.05G0018130-1A, Sspon.05G0018640-1A, Sspon.05G0018640-2B, Sspon.05G0018890-1T, Sspon.05G0018890-3C, Sspon.05G0018910-1A, Sspon.05G0018910-2C, Sspon.05G0018910-3D, Sspon.05G0019110-1A, Sspon.05G0019210-1A, Sspon.05G0019310-1A, Sspon.05G0019310-2B, Sspon.05G0019500-1A, Sspon.05G0019500-2B, Sspon.05G0019560-1A, Sspon.05G0019560-3C, Sspon.05G0019560-4D, Sspon.05G0019670-1A,
Sspon.05G0019670-1P, Sspon.05G0019670-2B, Sspon.05G0019670-2P, Sspon.05G0019670-3C, Sspon.05G0019670-4D, Sspon.05G0019690-1A, Sspon.05G0019730-1A, Sspon.05G0019730-2B, Sspon.05G0019730-3D, Sspon.05G0019740-1A, Sspon.05G0019740-2B, Sspon.05G0020290-1A, Sspon.05G0020290-2B, Sspon.05G0020320-1A, Sspon.05G0020320-1P, Sspon.05G0020320-2C, Sspon.05G0020320-2P, Sspon.05G0020320-3D, Sspon.05G0020330-2B, Sspon.05G0020680-2P, Sspon.05G0021270-1A, Sspon.05G0021560-1A, Sspon.05G0021830-1B, Sspon.05G0022000-1B, Sspon.05G0022000-1P,
Sspon.05G0022000-2D, Sspon.05G0022160-1B, Sspon.05G0022580-1P, Sspon.05G0022870-1B, Sspon.05G0022900-1B, Sspon.05G0022900-2D, Sspon.05G0022910-1P, Sspon.05G0022910-2D, Sspon.05G0022930-1B, Sspon.05G0022930-2C, Sspon.05G0022960-1B, Sspon.05G0022970-1P, Sspon.05G0022990-2C, Sspon.05G0023030-1B, Sspon.05G0023030-2C, Sspon.05G0023030-3D, Sspon.05G0023340-1B, Sspon.05G0023340-2C, Sspon.05G0023340-3D, Sspon.05G0024360-1B, Sspon.05G0024460-1B, Sspon.05G0024460-2C, Sspon.05G0024710-1B, Sspon.05G0024710-2C, Sspon.05G0024710-3D,
Sspon.05G0025220-3D, Sspon.05G0025670-1B, Sspon.05G0025670-1P, Sspon.05G0025800-2C, Sspon.05G0025800-3D, Sspon.05G0025880-2C, Sspon.05G0025880-3D, Sspon.05G0026290-1B, Sspon.05G0026320-1B, Sspon.05G0026570-1T, Sspon.05G0026570-2D, Sspon.05G0026710-1B, Sspon.05G0026710-2D, Sspon.05G0026810-1B, Sspon.05G0027350-1B, Sspon.05G0027710-1B, Sspon.05G0027740-1B, Sspon.05G0027750-1B, Sspon.05G0028120-2C, Sspon.05G0028150-1B, Sspon.05G0028150-3D, Sspon.05G0028170-1B, Sspon.05G0028320-1B, Sspon.05G0028390-3D, Sspon.05G0028430-3D,
Sspon.05G0028560-2C, Sspon.05G0029070-1B, Sspon.05G0029070-2C, Sspon.05G0029270-2D, Sspon.05G0029490-1B, Sspon.05G0029800-2C, Sspon.05G0029920-2C, Sspon.05G0029920-3D, Sspon.05G0029970-1B, Sspon.05G0029970-2D, Sspon.05G0030310-1B, Sspon.05G0030310-2C, Sspon.05G0030350-1B, Sspon.05G0030730-2D, Sspon.05G0030750-1C, Sspon.05G0030760-1C, Sspon.05G0031280-1C, Sspon.05G0032430-1C, Sspon.05G0033330-1C, Sspon.05G0033380-1C, Sspon.05G0033390-1C, Sspon.05G0033740-1C, Sspon.05G0033740-2D, Sspon.05G0033850-1C, Sspon.05G0034340-1C,
Sspon.05G0034350-1C, Sspon.05G0034400-1C, Sspon.05G0034600-1C, Sspon.05G0034980-1C, Sspon.05G0034980-1P, Sspon.05G0034980-2D, Sspon.05G0035240-2D, Sspon.05G0035250-1C, Sspon.05G0035640-1C, Sspon.05G0035640-2D, Sspon.05G0036690-1C, Sspon.05G0036690-2D, Sspon.05G0037070-1D, Sspon.05G0037090-1D, Sspon.05G0037110-1D, Sspon.05G0037120-1D, Sspon.05G0037310-1D, Sspon.05G0037530-1D, Sspon.05G0038050-1D, Sspon.05G0038610-1D, Sspon.05G0038620-1D, Sspon.05G0039420-1D, Sspon.05G0039430-1D, Sspon.05G0039440-1D, Sspon.06G0000020-1A,
Sspon.06G0000020-2B, Sspon.06G0000020-3D, Sspon.06G0000660-1P, Sspon.06G0000660-2B, Sspon.06G0000660-3C, Sspon.06G0000790-1A, Sspon.06G0000790-1P, Sspon.06G0000790-2B, Sspon.06G0000790-3D, Sspon.06G0000930-1T, Sspon.06G0000930-2B, Sspon.06G0000930-3D, Sspon.06G0001290-1A, Sspon.06G0001290-2B, Sspon.06G0001290-3C, Sspon.06G0001870-1A, Sspon.06G0001870-4D, Sspon.06G0002010-1A, Sspon.06G0002010-2B, Sspon.06G0002010-3C, Sspon.06G0002100-3D, Sspon.06G0002340-1A, Sspon.06G0003120-2B, Sspon.06G0003120-4D, Sspon.06G0003300-1P,
Sspon.06G0003300-2B, Sspon.06G0003300-4D, Sspon.06G0003580-1A, Sspon.06G0003580-2B, Sspon.06G0003580-3D, Sspon.06G0003720-1A, Sspon.06G0003720-2B, Sspon.06G0003720-3C, Sspon.06G0003720-4D, Sspon.06G0004790-1A, Sspon.06G0004800-4D, Sspon.06G0005060-1A, Sspon.06G0005060-2B, Sspon.06G0005060-3C, Sspon.06G0005060-4D, Sspon.06G0005270-1A, Sspon.06G0005270-2C, Sspon.06G0005310-1A, Sspon.06G0005550-1A, Sspon.06G0005550-1P, Sspon.06G0005550-2D, Sspon.06G0005590-1A, Sspon.06G0005590-2B, Sspon.06G0005590-3C, Sspon.06G0005590-4D,
Sspon.06G0005880-3C, Sspon.06G0006020-1A, Sspon.06G0006020-2B, Sspon.06G0006160-1A, Sspon.06G0006160-2B, Sspon.06G0006710-1A, Sspon.06G0006710-2D, Sspon.06G0006810-1A, Sspon.06G0008160-1A, Sspon.06G0008160-2B, Sspon.06G0008160-3C, Sspon.06G0008160-4D, Sspon.06G0008400-1A, Sspon.06G0008540-1A, Sspon.06G0008550-1A, Sspon.06G0008550-1T, Sspon.06G0008620-1A, Sspon.06G0008620-2B, Sspon.06G0008620-3C, Sspon.06G0008620-4D, Sspon.06G0008640-1A, Sspon.06G0008640-1T, Sspon.06G0008640-2B, Sspon.06G0008640-3C, Sspon.06G0008650-1A,
Sspon.06G0008650-2C, Sspon.06G0008690-1A, Sspon.06G0008690-2B, Sspon.06G0008700-1A, Sspon.06G0008700-2C, Sspon.06G0008980-1A, Sspon.06G0008980-1P, Sspon.06G0009240-1A, Sspon.06G0009240-1T, Sspon.06G0009240-2B, Sspon.06G0009370-2D, Sspon.06G0009600-1A, Sspon.06G0009600-3C, Sspon.06G0010250-1A, Sspon.06G0010250-2B, Sspon.06G0010250-3C, Sspon.06G0010260-1A, Sspon.06G0010260-1P, Sspon.06G0010260-2C, Sspon.06G0010260-2P, Sspon.06G0010280-1A, Sspon.06G0010290-2B, Sspon.06G0010480-1A, Sspon.06G0010480-1T, Sspon.06G0010480-2B,
Sspon.06G0010480-3C, Sspon.06G0010660-1A, Sspon.06G0010980-1A, Sspon.06G0011000-1A, Sspon.06G0011000-2B, Sspon.06G0011000-3C, Sspon.06G0011000-4D, Sspon.06G0011180-1A, Sspon.06G0011180-2B, Sspon.06G0011180-4D, Sspon.06G0011190-4D, Sspon.06G0011570-1A, Sspon.06G0011570-2D, Sspon.06G0011750-1A, Sspon.06G0012160-1A, Sspon.06G0012160-2D, Sspon.06G0012330-1A, Sspon.06G0012530-1A, Sspon.06G0013030-3C, Sspon.06G0013360-1A, Sspon.06G0013360-2B, Sspon.06G0013360-3C, Sspon.06G0013570-1A, Sspon.06G0013570-2B, Sspon.06G0013570-3C,
Sspon.06G0013570-4D, Sspon.06G0013720-3C, Sspon.06G0013830-1A, Sspon.06G0014210-1A, Sspon.06G0014770-2B, Sspon.06G0014780-1A, Sspon.06G0014780-2B, Sspon.06G0014790-1A, Sspon.06G0014790-2D, Sspon.06G0014800-1A, Sspon.06G0014800-2B, Sspon.06G0014800-3C, Sspon.06G0014800-4D, Sspon.06G0014820-2B, Sspon.06G0014980-1A, Sspon.06G0014980-2B, Sspon.06G0014980-3C, Sspon.06G0015170-1A, Sspon.06G0015170-2B, Sspon.06G0015440-1A, Sspon.06G0015450-1A, Sspon.06G0015500-2B, Sspon.06G0015510-1A, Sspon.06G0015510-2C, Sspon.06G0015510-3D,
Sspon.06G0015950-1A, Sspon.06G0016110-4D, Sspon.06G0016460-1A, Sspon.06G0016460-2B, Sspon.06G0016460-3D, Sspon.06G0016500-1A, Sspon.06G0016500-2D, Sspon.06G0016510-1A, Sspon.06G0016590-1A, Sspon.06G0016590-2D, Sspon.06G0016610-2B, Sspon.06G0016610-3D, Sspon.06G0016840-1A, Sspon.06G0016860-3D, Sspon.06G0016890-2B, Sspon.06G0016920-1A, Sspon.06G0016960-1A, Sspon.06G0017100-1A, Sspon.06G0017220-2D, Sspon.06G0017230-1A, Sspon.06G0017320-1A, Sspon.06G0017320-2C, Sspon.06G0017340-1A, Sspon.06G0017340-1T, Sspon.06G0017340-2B,
Sspon.06G0017510-2D, Sspon.06G0018150-1A, Sspon.06G0018150-2B, Sspon.06G0018250-1A, Sspon.06G0018280-1A, Sspon.06G0018280-2B, Sspon.06G0018320-1A, Sspon.06G0018320-3C, Sspon.06G0018320-4D, Sspon.06G0018350-2B, Sspon.06G0018560-3D, Sspon.06G0018810-1A, Sspon.06G0018810-1T, Sspon.06G0018810-2B, Sspon.06G0018810-3C, Sspon.06G0018810-4D, Sspon.06G0018880-1A, Sspon.06G0018880-2C, Sspon.06G0019370-1B, Sspon.06G0019370-2C, Sspon.06G0019460-1B, Sspon.06G0019780-1B, Sspon.06G0021150-1B, Sspon.06G0021850-1B, Sspon.06G0021850-2C,
Sspon.06G0021860-1B, Sspon.06G0021860-3D, Sspon.06G0021870-1B, Sspon.06G0021870-2D, Sspon.06G0022490-2C, Sspon.06G0022490-3D, Sspon.06G0022520-2C, Sspon.06G0022820-1B, Sspon.06G0022820-2C, Sspon.06G0022820-3D, Sspon.06G0022880-2D, Sspon.06G0023560-1B, Sspon.06G0024110-1B, Sspon.06G0024110-2C, Sspon.06G0024160-1B, Sspon.06G0024370-1B, Sspon.06G0024950-1B, Sspon.06G0025120-3D, Sspon.06G0025660-1B, Sspon.06G0026150-1B, Sspon.06G0026150-2C, Sspon.06G0026300-1B, Sspon.06G0026300-2C, Sspon.06G0026520-1B, Sspon.06G0026860-1B,
Sspon.06G0026950-1B, Sspon.06G0026950-2C, Sspon.06G0027030-2D, Sspon.06G0027530-1B, Sspon.06G0027550-1B, Sspon.06G0027980-1C, Sspon.06G0027990-1C, Sspon.06G0028270-1C, Sspon.06G0028280-1C, Sspon.06G0028280-2D, Sspon.06G0028290-1C, Sspon.06G0029240-1C, Sspon.06G0029970-1C, Sspon.06G0029970-2D, Sspon.06G0030730-1C, Sspon.06G0030930-1C, Sspon.06G0031480-1C, Sspon.06G0031480-2D, Sspon.06G0031970-1C, Sspon.06G0031980-1C, Sspon.06G0032120-1C, Sspon.06G0032330-1C, Sspon.06G0032640-1C, Sspon.06G0033450-1D, Sspon.06G0033530-1D,
Sspon.06G0033770-1D, Sspon.06G0034590-1D, Sspon.06G0034640-1D, Sspon.06G0034700-1D, Sspon.06G0034760-1D, Sspon.06G0034850-1D, Sspon.06G0034910-1D, Sspon.06G0034930-1D, Sspon.06G0035000-1D, Sspon.06G0035300-1D, Sspon.06G0035320-1D, Sspon.06G0035370-1D, Sspon.06G0035680-1D, Sspon.06G0035690-1D, Sspon.06G0035710-1D, Sspon.07G0000340-2B, Sspon.07G0000340-4D, Sspon.07G0000430-2B, Sspon.07G0000430-3C, Sspon.07G0000430-4D, Sspon.07G0000520-2B, Sspon.07G0000520-3C, Sspon.07G0000520-4D, Sspon.07G0001210-1A, Sspon.07G0001210-2C,
Sspon.07G0001350-1A, Sspon.07G0001350-3D, Sspon.07G0001360-1A, Sspon.07G0001360-3D, Sspon.07G0001370-1T, Sspon.07G0001370-2B, Sspon.07G0001470-1A, Sspon.07G0001470-2B, Sspon.07G0001530-1A, Sspon.07G0002940-4D, Sspon.07G0003320-1A, Sspon.07G0003320-2C, Sspon.07G0003320-3D, Sspon.07G0003610-1A, Sspon.07G0003610-2B, Sspon.07G0003610-3C, Sspon.07G0003610-4D, Sspon.07G0003660-1A, Sspon.07G0003660-2B, Sspon.07G0003660-3D, Sspon.07G0003670-1A, Sspon.07G0003670-2D, Sspon.07G0003680-1A, Sspon.07G0003680-1P, Sspon.07G0003680-1T,
Sspon.07G0003680-2B, Sspon.07G0003680-2P, Sspon.07G0003680-3D, Sspon.07G0003690-1A, Sspon.07G0003690-2B, Sspon.07G0003690-3D, Sspon.07G0003700-1A, Sspon.07G0003760-2B, Sspon.07G0003790-1A, Sspon.07G0003790-2D, Sspon.07G0003820-1A, Sspon.07G0003820-2D, Sspon.07G0003830-1A, Sspon.07G0003830-1P, Sspon.07G0003830-2B, Sspon.07G0003830-3C, Sspon.07G0003830-4D, Sspon.07G0003860-1A, Sspon.07G0003870-1A, Sspon.07G0003870-2D, Sspon.07G0003880-1A, Sspon.07G0003880-2D, Sspon.07G0004080-3C, Sspon.07G0004220-1A, Sspon.07G0004220-1T,
Sspon.07G0004220-2B, Sspon.07G0004220-3C, Sspon.07G0004270-1A, Sspon.07G0004270-1P, Sspon.07G0004280-1A, Sspon.07G0004300-1A, Sspon.07G0004300-1T, Sspon.07G0004300-2B, Sspon.07G0004300-3D, Sspon.07G0004310-1A, Sspon.07G0004810-1A, Sspon.07G0004810-2B, Sspon.07G0004810-3C, Sspon.07G0004820-1A, Sspon.07G0004820-2B, Sspon.07G0004820-3C, Sspon.07G0004830-1A, Sspon.07G0004830-1P, Sspon.07G0004830-2B, Sspon.07G0004830-3C, Sspon.07G0004830-4D, Sspon.07G0004840-1A, Sspon.07G0005110-3D, Sspon.07G0005120-1A, Sspon.07G0005120-2B,
Sspon.07G0005120-3C, Sspon.07G0005120-4D, Sspon.07G0005150-1A, Sspon.07G0005150-2B, Sspon.07G0005150-3C, Sspon.07G0005580-1A, Sspon.07G0005620-1A, Sspon.07G0005670-3C, Sspon.07G0005680-2B, Sspon.07G0006080-3C, Sspon.07G0006190-1A, Sspon.07G0006190-1P, Sspon.07G0006190-2B, Sspon.07G0007280-1A, Sspon.07G0007280-3C, Sspon.07G0007280-4D, Sspon.07G0008870-4D, Sspon.07G0009780-1A, Sspon.07G0009780-1P, Sspon.07G0009780-2B, Sspon.07G0009780-2P, Sspon.07G0009780-3C, Sspon.07G0009780-4D, Sspon.07G0009950-2B, Sspon.07G0009950-3D,
Sspon.07G0010040-3C, Sspon.07G0010390-2C, Sspon.07G0010430-2C, Sspon.07G0010860-2B, Sspon.07G0010860-4D, Sspon.07G0010930-2C, Sspon.07G0010940-1A, Sspon.07G0010940-2B, Sspon.07G0010940-3C, Sspon.07G0010940-4D, Sspon.07G0011040-1A, Sspon.07G0011610-1A, Sspon.07G0011610-2C, Sspon.07G0011630-1A, Sspon.07G0011630-2C, Sspon.07G0011770-1A, Sspon.07G0011770-2C, Sspon.07G0011790-1A, Sspon.07G0011790-2B, Sspon.07G0011910-1A, Sspon.07G0011910-2B, Sspon.07G0011930-2B, Sspon.07G0011930-3D, Sspon.07G0012010-2B, Sspon.07G0012710-1A,
Sspon.07G0012710-2B, Sspon.07G0012710-3C, Sspon.07G0012840-2B, Sspon.07G0012850-1A, Sspon.07G0013100-1A, Sspon.07G0013100-1P, Sspon.07G0013100-2D, Sspon.07G0013510-1A, Sspon.07G0013550-1P, Sspon.07G0013550-2C, Sspon.07G0013600-1A, Sspon.07G0013600-2B, Sspon.07G0013600-3C, Sspon.07G0013610-1A, Sspon.07G0013610-2C, Sspon.07G0013620-1T, Sspon.07G0013620-2B, Sspon.07G0013620-3C, Sspon.07G0013620-4D, Sspon.07G0013650-1A, Sspon.07G0013650-1P, Sspon.07G0013650-2B, Sspon.07G0013900-2D, Sspon.07G0014060-3C, Sspon.07G0014670-2B,
Sspon.07G0015070-3C, Sspon.07G0015080-1A, Sspon.07G0015080-3D, Sspon.07G0015100-1A, Sspon.07G0015150-1A, Sspon.07G0016230-1A, Sspon.07G0016230-2C, Sspon.07G0016450-1P, Sspon.07G0016510-1A, Sspon.07G0016510-2B, Sspon.07G0016510-3C, Sspon.07G0016750-3D, Sspon.07G0017040-1A, Sspon.07G0017040-2B, Sspon.07G0017060-3D, Sspon.07G0017100-1A, Sspon.07G0017100-2C, Sspon.07G0017100-3D, Sspon.07G0017110-1A, Sspon.07G0017110-2C, Sspon.07G0018390-1A, Sspon.07G0018390-2B, Sspon.07G0018390-3D, Sspon.07G0018490-3D, Sspon.07G0018980-1A,
Sspon.07G0019320-2D, Sspon.07G0019590-2B, Sspon.07G0019730-2B, Sspon.07G0020100-1A, Sspon.07G0020100-2B, Sspon.07G0020400-2D, Sspon.07G0020560-2C, Sspon.07G0020570-1A, Sspon.07G0020590-1A, Sspon.07G0020590-2C, Sspon.07G0020640-1A, Sspon.07G0021390-1B, Sspon.07G0021390-3D, Sspon.07G0021420-1B, Sspon.07G0021960-1B, Sspon.07G0021960-2D, Sspon.07G0021990-1B, Sspon.07G0022000-1B, Sspon.07G0022610-1B, Sspon.07G0022610-2C, Sspon.07G0022630-1B, Sspon.07G0022630-2D, Sspon.07G0022640-1B, Sspon.07G0022690-2C, Sspon.07G0022900-2C,
Sspon.07G0022900-3D, Sspon.07G0022910-1B, Sspon.07G0025180-2C, Sspon.07G0025400-1B, Sspon.07G0025580-1B, Sspon.07G0025580-2D, Sspon.07G0025680-1B, Sspon.07G0025680-2C, Sspon.07G0025720-1B, Sspon.07G0025720-2C, Sspon.07G0025720-3D, Sspon.07G0025780-1B, Sspon.07G0026170-2C, Sspon.07G0026200-1B, Sspon.07G0026340-1B, Sspon.07G0026340-2D, Sspon.07G0026410-1B, Sspon.07G0026410-1P, Sspon.07G0026410-2C, Sspon.07G0026430-1B, Sspon.07G0026860-2C, Sspon.07G0026860-3D, Sspon.07G0026880-1B, Sspon.07G0026880-2C, Sspon.07G0026880-3D,
Sspon.07G0027000-1B, Sspon.07G0027800-1B, Sspon.07G0028000-2C, Sspon.07G0028010-2C, Sspon.07G0028070-1B, Sspon.07G0028070-2C, Sspon.07G0028070-3D, Sspon.07G0028280-1B, Sspon.07G0028280-2C, Sspon.07G0028290-1B, Sspon.07G0028300-2C, Sspon.07G0028320-1B, Sspon.07G0028320-2C, Sspon.07G0028350-1B, Sspon.07G0028650-1B, Sspon.07G0028860-1B, Sspon.07G0028880-1B, Sspon.07G0029310-1B, Sspon.07G0029310-2C, Sspon.07G0029310-3D, Sspon.07G0029570-1B, Sspon.07G0029570-1P, Sspon.07G0029640-1B, Sspon.07G0029640-1P, Sspon.07G0029640-2D,
Sspon.07G0030430-1C, Sspon.07G0030490-1C, Sspon.07G0030510-1C, Sspon.07G0030510-1P, Sspon.07G0030510-2D, Sspon.07G0030510-2P, Sspon.07G0031190-1C, Sspon.07G0031370-1C, Sspon.07G0032150-1C, Sspon.07G0032640-1C, Sspon.07G0033150-1C, Sspon.07G0033210-1C, Sspon.07G0033390-1C, Sspon.07G0033390-2D, Sspon.07G0033410-1C, Sspon.07G0033770-1C, Sspon.07G0033900-1C, Sspon.07G0034460-1C, Sspon.07G0034500-2D, Sspon.07G0034510-2D, Sspon.07G0035020-1C, Sspon.07G0035530-1D, Sspon.07G0035560-1D, Sspon.07G0036120-1D, Sspon.07G0037160-1D,
Sspon.07G0037540-1D, Sspon.07G0038110-1D, Sspon.07G0038240-1D, Sspon.08G0000540-2B, Sspon.08G0000540-4D, Sspon.08G0000720-1A, Sspon.08G0000860-3D, Sspon.08G0001380-3C, Sspon.08G0001380-4D, Sspon.08G0002290-2B, Sspon.08G0002570-1A, Sspon.08G0002570-1P, Sspon.08G0002570-1T, Sspon.08G0002570-2B, Sspon.08G0002570-2T, Sspon.08G0002570-3C, Sspon.08G0002570-4D, Sspon.08G0002580-1T, Sspon.08G0002580-2B, Sspon.08G0002580-2T, Sspon.08G0002580-3C, Sspon.08G0002580-4D, Sspon.08G0002590-1A, Sspon.08G0002610-1A, Sspon.08G0002610-2B,
Sspon.08G0002610-3C, Sspon.08G0002700-2B, Sspon.08G0002700-3D, Sspon.08G0002930-1A, Sspon.08G0002930-2B, Sspon.08G0002930-3D, Sspon.08G0002960-1A, Sspon.08G0003130-1A, Sspon.08G0003130-2C, Sspon.08G0003130-3D, Sspon.08G0003220-1A, Sspon.08G0003220-2C, Sspon.08G0003220-3D, Sspon.08G0003340-1A, Sspon.08G0003340-2B, Sspon.08G0004100-1A, Sspon.08G0004260-3C, Sspon.08G0004270-1A, Sspon.08G0004270-4D, Sspon.08G0004440-2B, Sspon.08G0004440-4D, Sspon.08G0004930-1A, Sspon.08G0004930-2B, Sspon.08G0004930-3C, Sspon.08G0004960-2D,
Sspon.08G0005140-2B, Sspon.08G0005140-3C, Sspon.08G0005140-4D, Sspon.08G0005480-1A, Sspon.08G0005690-1A, Sspon.08G0005690-1P, Sspon.08G0005690-2B, Sspon.08G0005690-3C, Sspon.08G0005710-1A, Sspon.08G0005710-2B, Sspon.08G0005710-3C, Sspon.08G0005710-4D, Sspon.08G0006280-1A, Sspon.08G0006280-2B, Sspon.08G0006280-3C, Sspon.08G0006450-3C, Sspon.08G0006640-1A, Sspon.08G0006640-2C, Sspon.08G0006650-1A, Sspon.08G0006650-2C, Sspon.08G0006650-3D, Sspon.08G0006680-1A, Sspon.08G0006680-1P, Sspon.08G0006680-2B, Sspon.08G0006680-2P,
Sspon.08G0006680-3C, Sspon.08G0006680-4D, Sspon.08G0006690-1A, Sspon.08G0006690-1P, Sspon.08G0006690-2B, Sspon.08G0006690-3C, Sspon.08G0006690-4D, Sspon.08G0006740-1A, Sspon.08G0006740-1P, Sspon.08G0006740-1T, Sspon.08G0006740-2C, Sspon.08G0006740-3D, Sspon.08G0006780-1A, Sspon.08G0006780-1P, Sspon.08G0006780-2B, Sspon.08G0006780-3D, Sspon.08G0007620-2B, Sspon.08G0007970-2B, Sspon.08G0008470-1A, Sspon.08G0008470-2C, Sspon.08G0008770-1A, Sspon.08G0008770-1P, Sspon.08G0008770-2C, Sspon.08G0008800-1A, Sspon.08G0008820-1A,
Sspon.08G0008820-1P, Sspon.08G0008820-2C, Sspon.08G0008820-2P, Sspon.08G0008820-3D, Sspon.08G0008840-1A, Sspon.08G0009240-1A, Sspon.08G0009350-1A, Sspon.08G0009350-2D, Sspon.08G0009940-1A, Sspon.08G0009990-1A, Sspon.08G0010090-1A, Sspon.08G0010090-2B, Sspon.08G0010110-1A, Sspon.08G0010110-2C, Sspon.08G0010460-1A, Sspon.08G0010460-2D, Sspon.08G0010850-2B, Sspon.08G0010850-3C, Sspon.08G0010900-1A, Sspon.08G0010900-2B, Sspon.08G0010900-3C, Sspon.08G0011110-2B, Sspon.08G0011120-4D, Sspon.08G0011270-4D, Sspon.08G0011280-1A,
Sspon.08G0011280-2D, Sspon.08G0011390-1A, Sspon.08G0011390-1P, Sspon.08G0011390-2B, Sspon.08G0011390-3C, Sspon.08G0011390-4D, Sspon.08G0011770-1A, Sspon.08G0011770-1P, Sspon.08G0011770-2B, Sspon.08G0011770-2P, Sspon.08G0011770-3C, Sspon.08G0011770-3P, Sspon.08G0011770-4D, Sspon.08G0012270-1P, Sspon.08G0012270-2P, Sspon.08G0012570-1A, Sspon.08G0012570-2B, Sspon.08G0012720-1A, Sspon.08G0012720-2C, Sspon.08G0012740-1A, Sspon.08G0012740-1P, Sspon.08G0012740-1T, Sspon.08G0012740-2B, Sspon.08G0012740-2P, Sspon.08G0012740-2T,
Sspon.08G0012740-3C, Sspon.08G0012740-3P, Sspon.08G0012740-3T, Sspon.08G0012740-4D, Sspon.08G0012740-4T, Sspon.08G0012830-1A, Sspon.08G0012830-3D, Sspon.08G0012970-1A, Sspon.08G0013460-1A, Sspon.08G0013740-1A, Sspon.08G0013740-3D, Sspon.08G0013940-1P, Sspon.08G0013940-2D, Sspon.08G0013970-3D, Sspon.08G0014090-1A, Sspon.08G0014090-2B, Sspon.08G0014100-2B, Sspon.08G0014210-1A, Sspon.08G0014210-2B, Sspon.08G0014210-3D, Sspon.08G0014230-1A, Sspon.08G0014230-2B, Sspon.08G0014230-3D, Sspon.08G0014330-1A, Sspon.08G0014350-2D,
Sspon.08G0014580-1A, Sspon.08G0014660-1A, Sspon.08G0014660-2B, Sspon.08G0014660-3D, Sspon.08G0014870-1P, Sspon.08G0014890-1A, Sspon.08G0014890-1P, Sspon.08G0014890-2B, Sspon.08G0014890-3D, Sspon.08G0014950-1A, Sspon.08G0014950-2B, Sspon.08G0014950-3D, Sspon.08G0014970-1A, Sspon.08G0014970-2B, Sspon.08G0015130-1A, Sspon.08G0015130-3D, Sspon.08G0015240-1A, Sspon.08G0015240-2B, Sspon.08G0015240-3D, Sspon.08G0015300-1A, Sspon.08G0015300-2B, Sspon.08G0015300-3D, Sspon.08G0015310-1A, Sspon.08G0015420-1A, Sspon.08G0015420-2B,
Sspon.08G0015420-3D, Sspon.08G0015550-1A, Sspon.08G0015550-2B, Sspon.08G0015550-3C, Sspon.08G0015550-4D, Sspon.08G0015800-3D, Sspon.08G0015830-1A, Sspon.08G0016190-1A, Sspon.08G0016190-2B, Sspon.08G0016190-3D, Sspon.08G0016280-2B, Sspon.08G0016490-1A, Sspon.08G0017150-1A, Sspon.08G0017170-1A, Sspon.08G0017740-1P, Sspon.08G0017740-2D, Sspon.08G0017870-1B, Sspon.08G0017870-1P, Sspon.08G0017870-2C, Sspon.08G0017870-3D, Sspon.08G0017970-1B, Sspon.08G0018170-1B, Sspon.08G0018170-2D, Sspon.08G0018430-1P, Sspon.08G0018430-1T,
Sspon.08G0018430-2C, Sspon.08G0018430-2P, Sspon.08G0018750-1B, Sspon.08G0018770-1B, Sspon.08G0019090-2D, Sspon.08G0019230-1B, Sspon.08G0019230-3D, Sspon.08G0020630-2C, Sspon.08G0020830-1B, Sspon.08G0020870-1B, Sspon.08G0021230-2D, Sspon.08G0021450-1B, Sspon.08G0021450-2D, Sspon.08G0021850-1B, Sspon.08G0021850-1P, Sspon.08G0021850-3D, Sspon.08G0021860-1B, Sspon.08G0022130-1B, Sspon.08G0022220-1B, Sspon.08G0022220-2D, Sspon.08G0022340-1B, Sspon.08G0022340-3D, Sspon.08G0022710-1B, Sspon.08G0022720-1B, Sspon.08G0022720-2D
